AMP biosynthesis via de novo pathway in Corynebacterium phoceense

Class: Purine metabolism. Proteins placed by automatic annotation (unreviewed entries).

Sub-pathway: AMP from IMP
Step 1 of 2: adenylosuccinate synthase (EC 6.3.4.4). Genes: purA (EJK80_03745, A0A540R879)
  IMP + L-aspartate + GTP = N(6)-(1,2-dicarboxyethyl)-AMP + GDP + phosphate + 2 H(+) [RHEA:15753]
Step 2 of 2: adenylosuccinate lyase (EC 4.3.2.2). Genes: EJK80_02485 (A0A540R9P5)
  (2S)-2-[5-amino-1-(5-phospho-beta-D-ribosyl)imidazole-4-carboxamido]succinate = 5-amino-1-(5-phospho-beta-D-ribosyl)imidazole-4-carboxamide + fumarate [RHEA:23920]
  N(6)-(1,2-dicarboxyethyl)-AMP = fumarate + AMP [RHEA:16853]
